Lipoprotein biosynthesis (signal peptide cleavage) in Salegentibacter echinorum

Class: Protein modification. Proteins placed by automatic annotation (unreviewed entries).

Other members. Genes: lspA (SAMN05444483_102195, A0A1M5E1D8)
